# Glycosphingolipid biosynthesis - globo and isoglobo series - Temnothorax longispinosus
KEGG pathway tln00603
Organism: Temnothorax longispinosus (Eukaryotes > Animals > Insects > Hymenoptera)
The steps and any description are KEGG's general ones. This genome's genes are matched to them by orthology.
Only part of this genome's gene assignments is listed here.
Class: Metabolism > Glycan biosynthesis and metabolism

## Reactions
  Lactosylceramide => Globotriaosylceramide. UDP-D-galactose + Lactosylceramide <=> UDP + Globotriaosylceramide (R05960, EC 2.4.1.228). Catalysed by lactosylceramide 4-alpha-galactosyltransferase: 139816246.
  Globoside => Globotriaosylceramide. H2O + Globoside <=> N-Acetyl-D-galactosamine + Globotriaosylceramide (R05963, EC 3.2.1.52). Catalysed by hexosaminidase: Hexo1 (139811562), 139820664.
  Galactosylgloboside => Globo-H. GDP-L-fucose + Galactosylgloboside <=> GDP + Globo-H (R05968, EC 2.4.1.69). Catalysed by galactoside 2-L-fucosyltransferase 1/2: 139825240.
  Forssman antigen => Globoside. H2O + Forssman antigen <=> N-Acetyl-D-galactosamine + Globoside (R05966, EC 3.2.1.49). Catalysed by alpha-N-acetylgalactosaminidase: 139819087.
  Globoside => IV4-alpha-Gal-Gb4Cer. UDP-D-galactose + Globoside <=> UDP + IV4-alpha-Gal-Gb4Cer (R11376, EC 2.4.1.228). Catalysed by lactosylceramide 4-alpha-galactosyltransferase: 139816246.
  NORint => NOR2 antigen. UDP-D-galactose + NORint <=> UDP + NOR2 antigen (R11377, EC 2.4.1.228). Catalysed by lactosylceramide 4-alpha-galactosyltransferase: 139816246.
